# Sulfur metabolism - Bordetella holmesii ATCC 51541
KEGG pathway bho00920
Organism: Bordetella holmesii ATCC 51541 (Prokaryotes > Bacteria > Betaproteobacteria > Bordetella)
Projected from a reference pathway through KEGG orthologs, so not all of it need apply to this organism.
Class: Metabolism > Energy metabolism

[Assimilatory sulfate reduction, sulfate => H2S (module M00176, partly present)]
1) Sulfate <=> Adenylyl sulfate. ATP + Sulfate <=> Diphosphate + Adenylyl sulfate (R00529, EC 2.7.7.4). Catalysed by sulfate adenylyltransferase subunit 1: cysN (D560_2509); sulfate adenylyltransferase subunit 2: cysD (D560_2508).
2) Adenylyl sulfate => 3'-Phosphoadenylyl sulfate. Reaction R00509. No gene is listed for this step.
3) 3'-Phosphoadenylyl sulfate => Sulfite. Thioredoxin + 3'-Phosphoadenylyl sulfate <=> Thioredoxin disulfide + Sulfite + Adenosine 3',5'-bisphosphate (R02021, EC 1.8.4.8). Catalysed by phosphoadenosine phosphosulfate reductase: D560_2507.
4) Sulfite <=> Hydrogen sulfide. Hydrogen sulfide + 3 NADP+ + 3 H2O <=> Sulfite + 3 NADPH + 3 H+ (R00858, EC 1.8.1.2). Catalysed by sulfite reductase (NADPH) flavoprotein alpha-component: D560_2900; sulfite reductase (NADPH) hemoprotein beta-component: D560_1066.

[Further reactions]
- 3-(Methylthio)propanoyl-CoA => 3-(Methylthio)acryloyl-CoA. 3-(Methylthio)propanoyl-CoA + Acceptor <=> 3-(Methylthio)acryloyl-CoA + Reduced acceptor (R11130, EC 1.3.99.41). Catalysed by 3-(methylsulfanyl)propanoyl-CoA dehydrogenase: D560_2501.
- L-Serine => O-Acetyl-L-serine. L-Serine + Acetyl-CoA <=> O-Acetyl-L-serine + CoA (R00586, EC 2.3.1.30). Catalysed by serine O-acetyltransferase: D560_2814.
- Thiosulfate => Sulfite. Thiosulfate + Cyanide ion <=> Sulfite + Thiocyanate (R01931, EC 2.8.1.1). Catalysed by thiosulfate/3-mercaptopyruvate sulfurtransferase: D560_2582.
- L-Homoserine => O-Succinyl-L-homoserine. Succinyl-CoA + L-Homoserine <=> CoA + O-Succinyl-L-homoserine (R01777, EC 2.3.1.46). Catalysed by homoserine O-acetyltransferase/O-succinyltransferase: metX (D560_1790).
- Alkanesulfonate => Sulfite. Alkanesulfonate + Reduced FMN + Oxygen <=> Aldehyde + FMN + Sulfite + H2O (R07210, EC 1.14.14.5). Catalysed by alkanesulfonate monooxygenase: D560_0928.
- Methanesulfonic acid => Sulfite. Methanesulfonic acid + NADH + H+ + Oxygen <=> Formaldehyde + NAD+ + Sulfite + H2O (R09513, EC 1.14.13.111). Catalysed by toluene monooxygenase system ferredoxin subunit: D560_1527.
- Methanesulfonic acid => Sulfite. Methanesulfonic acid + Reduced FMN + Oxygen <=> FMN + Sulfite + H2O + Formaldehyde (R10206, EC 1.14.14.34, 1.14.14.5). Catalysed by alkanesulfonate monooxygenase: D560_0928.

[Other genes on the map]
- D560_2503: sulfate ABC transporter, sulfate-binding family protein [K23163]
- cysT (D560_2504): sulfate ABC transporter, permease protein CysT [K02046]
- cysW (D560_2505): sulfate ABC transporter, permease protein CysW [K02047]
- cysA (D560_2506): sulfate ABC transporter, ATP-binding family protein [K02045; EC 7.3.2.3]
- D560_3330: ABC transporter, substrate-binding, aliphatic sulfonates family protein [K15551]
- D560_3329: binding--dependent transport system inner membrane component family protein [K15552]
- D560_0946: NMT1-like family protein [K15553]
- D560_1341: NMT1-like family protein [K15553]
- D560_3107: NMT1-like family protein [K15553]
- D560_0929: NMT1-like family protein [K15553]
- D560_0930: binding--dependent transport system inner membrane component family protein [K15554]
- D560_0947: binding--dependent transport system inner membrane component family protein [K15554]
- D560_0948: binding--dependent transport system inner membrane component family protein [K15554]
- D560_3109: binding--dependent transport system inner membrane component family protein [K15554]
- D560_0931: ABC transporter family protein [K15555; EC 7.6.2.14]
- D560_0949: ABC transporter family protein [K15555; EC 7.6.2.14]
- D560_1342: ABC transporter family protein [K15555; EC 7.6.2.14]
- D560_3108: ABC transporter family protein [K15555; EC 7.6.2.14]
